# Xylene degradation - Paraconexibacter sp. AEG42_29
KEGG pathway parq00622
Organism: Paraconexibacter sp. AEG42_29 (Prokaryotes > Bacteria > Actinomycetota > Paraconexibacter)
Projected from a reference pathway through KEGG orthologs, so not all of it need apply to this organism.
Only part of this genome's gene assignments is listed here.
Class: Metabolism > Xenobiotics biodegradation and metabolism

## Reactions
4-Methylbenzyl alcohol => p-Tolualdehyde. 4-Methylbenzyl alcohol + NAD+ <=> p-Tolualdehyde + NADH + H+ (R05282, EC 1.1.1.90). Catalysed by aryl-alcohol dehydrogenase: xylB_1 (DSM112329_00855).
2-Methylbenzyl alcohol => 2-Methylbenzaldehyde. 2-Methylbenzyl alcohol + NAD+ <=> 2-Methylbenzaldehyde + NADH + H+ (R05348, EC 1.1.1.90). Catalysed by aryl-alcohol dehydrogenase: xylB_1.
3-Methylbenzyl alcohol => 3-Methylbenzaldehyde. 3-Methylbenzyl alcohol + NAD+ <=> 3-Methylbenzaldehyde + NADH + H+ (R05347, EC 1.1.1.90). Catalysed by aryl-alcohol dehydrogenase: xylB_1.
p-Cumate => cis-2,3-Dihydroxy-2,3-dihydro-p-cumate. p-Cumate + Oxygen + NADH + H+ <=> cis-2,3-Dihydroxy-2,3-dihydro-p-cumate + NAD+ (R05247, EC 1.14.12.25). Catalysed by p-cumate 2,3-dioxygenase subunit alpha: cmtAb (DSM112329_00838); p-cumate 2,3-dioxygenase subunit beta: cmtAc_1 (DSM112329_00840).
cis-2,3-Dihydroxy-2,3-dihydro-p-cumate => 2,3-Dihydroxy-p-cumate. cis-2,3-Dihydroxy-2,3-dihydro-p-cumate + NAD+ <=> 2,3-Dihydroxy-p-cumate + NADH + H+ (R05240, EC 1.3.1.58). Catalysed by 2,3-dihydroxy-2,3-dihydro-p-cumate dehydrogenase: fabG_2 (DSM112329_00839).
2-Hydroxy-2,4-pentadienoate => 4-Hydroxy-2-oxopentanoate. 2-Hydroxy-2,4-pentadienoate + H2O <=> 4-Hydroxy-2-oxopentanoate (R02601, EC 4.2.1.80). Catalysed by 2-keto-4-pentenoate hydratase: tesE (DSM112329_00835).
4-Hydroxy-2-oxopentanoate => Pyruvate + Acetaldehyde. Acetaldehyde + Pyruvate <=> 4-Hydroxy-2-oxopentanoate (R00750, EC 4.1.3.39). Catalysed by 4-hydroxy 2-oxovalerate aldolase: DSM112329_00833.
4-Methylcatechol => 2-Hydroxy-5-methyl-cis,cis-muconic semialdehyde. 4-Methylcatechol + Oxygen <=> 2-Hydroxy-5-methyl-cis,cis-muconic semialdehyde (R05295, EC 1.13.11.2). Catalysed by catechol 2,3-dioxygenase: bphC_1 (DSM112329_00837); catechol 2,3-dioxygenase: catE_1 (DSM112329_01224), catE_2 (DSM112329_01225).
2-Hydroxy-5-methyl-cis,cis-muconic semialdehyde => 2-Hydroxy-cis-hex-2,4-dienoate. 2-Hydroxy-5-methyl-cis,cis-muconic semialdehyde + H2O <=> Formate + 2-Hydroxy-cis-hex-2,4-dienoate (R05865, EC 3.7.1.9). Catalysed by 2-hydroxymuconate-semialdehyde hydrolase: todF (DSM112329_04274).
2,3-Dihydroxytoluene => 2-Hydroxy-6-keto-2,4-heptadienoate. 2,3-Dihydroxytoluene + Oxygen <=> 2-Hydroxy-6-keto-2,4-heptadienoate (R04089, EC 1.13.11.2). Catalysed by catechol 2,3-dioxygenase: bphC_1; catechol 2,3-dioxygenase: catE_1, catE_2.
